IAA biosynthesis II

Organism: Daucus carota
Source: Plant Reactome R-DCA-1119580; GO: indoleacetic acid conjugate metabolic process (GO:0033473)

Inferred computationally, by protein orthology, from the curated rice pathway; names of forms and residue numbers follow that pathway's proteins.

Parent pathway: Hormone signaling, transport, and metabolism

Steps (the source gives no order):

Step 1. indole-3-acetyl-ala+H2O->indole-3-acetate+L-alanine
Equation: indole-3-acetyl-ala + H2O => IAA + L-Ala
Compartment: cytosol
Catalysed by: IAA-amino acid hydrolase, hydrolase activity, acting on carbon-nitrogen (but not peptide) bonds, in linear amides (EC 3.5.1)
Where:
  indole-3-acetyl-ala = N-(indole-3-acetyl)-L-alanine
  IAA = indole-3-acetic acid
  L-Ala = L-alanine zwitterion
  IAA-amino acid hydrolase = any of Homologues of IAA-amino acid hydrolase ILR1-like 1, LOC108225256, LOC108216140
  Homologues of IAA-amino acid hydrolase ILR1-like 1 = any of LOC108192366, LOC108213021, DCAR_012009, LOC108196899, LOC108209468

Step 2. indole-3-acetyl-leu+H2O->indole-3-acetate+L-leucine
Equation: indole-3-acetyl-leu + H2O => L-Leu + IAA
Compartment: cytosol
Where:
  indole-3-acetyl-leu = N-(indole-3-acetyl)-L-leucine
  L-Leu = L-leucine zwitterion

Participating genes (7): DCAR_012009, LOC108192366, LOC108196899, LOC108209468, LOC108213021, LOC108216140, LOC108225256